CTP biosynthesis via salvage pathway in Diversispora epigaea

Class: Pyrimidine metabolism. Proteins placed by automatic annotation (unreviewed entries).

Sub-pathway: CTP from cytidine
Step 1 of 3: uridine/cytidine kinase (EC 2.7.1.48). Genes: Glove_166g245 (A0A397IQE6)
  cytidine + ATP = CMP + ADP + H(+) [RHEA:24674]
  uridine + ATP = UMP + ADP + H(+) [RHEA:16825]
